Biotin biosynthesis in Nocardioides antri

Class: Cofactor biosynthesis. Proteins placed by automatic annotation (unreviewed entries).

Sub-pathway: 7,8-diaminononanoate from 8-amino-7-oxononanoate (SAM route)
Step 1 of 1: adenosylmethionine--8-amino-7-oxononanoate transaminase (EC 2.6.1.62). Genes: bioA (F0U47_17445, A0A5B1LX74)
  (8S)-8-amino-7-oxononanoate + S-adenosyl-L-methionine = S-adenosyl-4-methylsulfanyl-2-oxobutanoate + (7R,8S)-7,8-diammoniononanoate [RHEA:16861]

Sub-pathway: biotin from 7,8-diaminononanoate
Step 1 of 2: dethiobiotin synthase (EC 6.3.3.3). Genes: bioD (F0U47_17455, A0A5B1M181)
  (7R,8S)-7,8-diammoniononanoate + CO2 + ATP = (4R,5S)-dethiobiotin + ADP + phosphate + 3 H(+) [RHEA:15805]
Step 2 of 2: biotin synthase (EC 2.8.1.6). Genes: bioB (F0U47_17440, A0A5B1LYJ8)
  (4R,5S)-dethiobiotin + (sulfur carrier)-SH + 2 reduced [2Fe-2S]-[ferredoxin] + 2 S-adenosyl-L-methionine = (sulfur carrier)-H + biotin + 2 5'-deoxyadenosine + 2 L-methionine + 2 oxidized [2Fe-2S]-[ferredoxin] [RHEA:22060]
